GDP-L-fucose biosynthesis via de novo pathway in Ramlibacter rhizophilus

Class: Nucleotide-sugar biosynthesis. Proteins placed by automatic annotation (unreviewed entries).

Sub-pathway: GDP-L-fucose from GDP-alpha-D-mannose
Step 2 of 2: GDP-L-fucose synthase (EC 1.1.1.271). Genes: fcl (EZ242_00160, A0A4Z0C1U7)
  GDP-beta-L-fucose + NADP(+) = GDP-4-dehydro-alpha-D-rhamnose + NADPH + H(+) [RHEA:18885]
